# Wolbachia pipientis isolate wNik

Carbohydrate-active enzymes of this genome, by CAZy family (locus or protein name [GenBank protein]).
Taxonomy ID: 955
Lineage: cellular organisms; Bacteria; Pseudomonadati; Pseudomonadota; Alphaproteobacteria; Rickettsiales; Anaplasmataceae; Wolbachieae; Wolbachia
GlycosylTransferases (GT) in 4 proteins; Carbohydrate Esterases (CE) in 1 proteins

GT2
  HC356_04635 [QMV47568.1]
GT4
  HC356_00060 [QMV46585.1]
GT28
  HC356_04065 (MurG) [QMV47190.1]
GT119
  HC356_02780 (RodA) [QMV46987.1]
CE4
  HC356_05695 [QMV47447.1]